Protein biosynthesis > ribosome biogenesis > large ribosomal subunit (LSU) > LSU proteome > component RPL32
Daucus carota, MapMan bin assignment (PLAZA 5.0)

Identifier: 17.1.2.1.33
Parent bin: Protein biosynthesis > ribosome biogenesis > large ribosomal subunit (LSU) > LSU proteome

Genes assigned to this bin (2):
- DCAR_031452
- DCAR_027958
